Pantothenate and CoA biosynthesis - Thermodesulfovibrio autotrophicus
KEGG pathway taut00770
Organism: Thermodesulfovibrio autotrophicus (Prokaryotes > Bacteria > Nitrospirota > Thermodesulfovibrio)
The steps and any description are KEGG's general ones. This genome's genes are matched to them by orthology.
Class: Metabolism > Metabolism of cofactors and vitamins

[Pantothenate biosynthesis, valine/L-aspartate => pantothenate (module M00119, complete in this genome)]
(1) L-Valine <=> 3-Methyl-2-oxobutanoic acid. L-Valine + 2-Oxoglutarate <=> 3-Methyl-2-oxobutanoic acid + L-Glutamate (R01214, EC 2.6.1.42). Catalysed by branched-chain amino acid aminotransferase: V4D30_02705.
(2) 3-Methyl-2-oxobutanoic acid => 2-Dehydropantoate. 5,10-Methylenetetrahydrofolate + 3-Methyl-2-oxobutanoic acid + H2O <=> Tetrahydrofolate + 2-Dehydropantoate (R01226, EC 2.1.2.11). Catalysed by 3-methyl-2-oxobutanoate hydroxymethyltransferase: panB (V4D30_07885).
(3) 2-Dehydropantoate <=> (R)-Pantoate. (R)-Pantoate + NADP+ <=> 2-Dehydropantoate + NADPH + H+ (R02472, EC 1.1.1.169). Catalysed by 2-dehydropantoate 2-reductase: V4D30_00635.
(4) New starting compound: L-Aspartate => beta-Alanine. L-Aspartate <=> beta-Alanine + CO2 (R00489, EC 4.1.1.11). Catalysed by aspartate 1-decarboxylase: panD (V4D30_07320).
(5) (R)-Pantoate + beta-Alanine => Pantothenate. ATP + (R)-Pantoate + beta-Alanine <=> AMP + Diphosphate + Pantothenate (R02473, EC 6.3.2.1). Catalysed by pantoate--beta-alanine ligase: panC (V4D30_09500).

[Coenzyme A biosynthesis, pantothenate => CoA (module M00120, complete in this genome)]
(1) Pantothenate => D-4'-Phosphopantothenate. ATP + Pantothenate <=> ADP + D-4'-Phosphopantothenate (R03018, EC 2.7.1.33). Catalysed by type III pantothenate kinase: V4D30_00680.
(2) D-4'-Phosphopantothenate => (R)-4'-Phosphopantothenoyl-L-cysteine. CTP + D-4'-Phosphopantothenate + L-Cysteine <=> CMP + Diphosphate + (R)-4'-Phosphopantothenoyl-L-cysteine (R04231, EC 6.3.2.5). Catalysed by phosphopantothenoylcysteine decarboxylase / phosphopantothenate---cysteine ligase: coaBC (V4D30_05680).
(3) (R)-4'-Phosphopantothenoyl-L-cysteine => Pantetheine 4'-phosphate. (R)-4'-Phosphopantothenoyl-L-cysteine <=> Pantetheine 4'-phosphate + CO2 (R03269, EC 4.1.1.36). Catalysed by phosphopantothenoylcysteine decarboxylase / phosphopantothenate---cysteine ligase: coaBC.
(4) Pantetheine 4'-phosphate <=> Dephospho-CoA. ATP + Pantetheine 4'-phosphate <=> Diphosphate + Dephospho-CoA (R03035, EC 2.7.7.3). Catalysed by pantetheine-phosphate adenylyltransferase: coaD (V4D30_01540).
(5) Dephospho-CoA => CoA. ATP + Dephospho-CoA <=> ADP + CoA (R00130, EC 2.7.1.24). Catalysed by dephospho-CoA kinase: coaE (V4D30_02035).

[Further reactions]
* Pantetheine 4'-phosphate <=> Dephospho-CoA. Dephospho-CoA + H2O <=> Pantetheine 4'-phosphate + AMP (R03036, EC 3.6.1.9). Catalysed by nucleoside triphosphate diphosphatase: mazG (V4D30_06270).
* CoA + Apo-[acyl-carrier protein] => Acyl-carrier protein + Adenosine 3',5'-bisphosphate. CoA + Apo-[acyl-carrier protein] <=> Adenosine 3',5'-bisphosphate + Acyl-carrier protein (R01625, EC 2.7.8.7). Catalysed by holo-[acyl-carrier protein] synthase: acpS (V4D30_09760).
* Pyruvate => (S)-2-Acetolactate. (S)-2-Acetolactate + CO2 <=> 2 Pyruvate (R00226, EC 2.2.1.6). Catalysed by acetolactate synthase I/II/III large subunit: ilvB (V4D30_00590); acetolactate synthase I/III small subunit: ilvN (V4D30_00585).
* (S)-2-Acetolactate => (R)-2,3-Dihydroxy-3-methylbutanoate. (R)-2,3-Dihydroxy-3-methylbutanoate + NADP+ <=> (S)-2-Acetolactate + NADPH + H+ (R04439, EC 1.1.1.86). Catalysed by ketol-acid reductoisomerase: ilvC (V4D30_01875).
* (R)-2,3-Dihydroxy-3-methylbutanoate => 3-Methyl-2-oxobutanoic acid. (R)-2,3-Dihydroxy-3-methylbutanoate <=> 3-Methyl-2-oxobutanoic acid + H2O (R04441, EC 4.2.1.9). Catalysed by dihydroxy-acid dehydratase: ilvD (V4D30_03935).
* Pantetheine => Pantetheine 4'-phosphate. ATP + Pantetheine <=> ADP + Pantetheine 4'-phosphate (R02971, EC 2.7.1.33). Catalysed by type III pantothenate kinase: V4D30_00680.
* N-((R)-Pantothenoyl)-L-cysteine => (R)-4'-Phosphopantothenoyl-L-cysteine. ATP + N-((R)-Pantothenoyl)-L-cysteine <=> ADP + (R)-4'-Phosphopantothenoyl-L-cysteine (R04391, EC 2.7.1.33). Catalysed by type III pantothenate kinase: V4D30_00680.

[Modules complete in this genome]
* Valine/isoleucine biosynthesis, pyruvate => valine / 2-oxobutanoate => isoleucine (M00019)
* Pantothenate biosynthesis, valine/L-aspartate => pantothenate (M00119)
* Coenzyme A biosynthesis, pantothenate => CoA (M00120)
